Organism: Aureimonas fodinaquatilis. Proteins placed by automatic annotation (unreviewed entries).

Member: 3-deoxy-8-phosphooctulonate synthase (EC 2.5.1.55). Genes: kdsA (FPY71_08160, A0A5B0DX75)
  D-arabinose 5-phosphate + phosphoenolpyruvate + H2O = 3-deoxy-alpha-D-manno-2-octulosonate-8-phosphate + phosphate [RHEA:14053]

Pathway: lipopolysaccharide biosynthesis (bacterial outer membrane biogenesis) in Aureimonas fodinaquatilis.
